Organism: Candidatus Chryseopegocella kryptomonas. Proteins placed by automatic annotation (unreviewed entries).

Sub-pathway: FMN from riboflavin (ATP route)
Step 1 of 1: riboflavin kinase (EC 2.7.1.26); FAD synthase (EC 2.7.7.2). Genes: JGI23_00751 (A0A0P1MV19)
  riboflavin + ATP = FMN + ADP + H(+) [RHEA:14357]
  FMN + ATP + H(+) = FAD + diphosphate [RHEA:17237]

Pathway: FMN biosynthesis (cofactor biosynthesis) in Candidatus Chryseopegocella kryptomonas.
